Target: TDH
Organism: Homo sapiens
Evidence: text mining, prediction, high-throughput screens or automatic expansion of pathway diagrams; not curated as such by hand
Identifier: Q8IZJ6
Protein name: Inactive L-threonine 3-dehydrogenase, mitochondrial

Text-mined or predicted regulation:
1. Transcription factors without a cited paper, each regulates transcription of TDH: CEBPA, EGR1, FOS, FOXA1, HNF4A, STAT1, TFAP2C [PAZAR, DoRothEA confidence D]; MAFK [ENCODE-proximal]

Intercellular roles and location: intracellular